DUMP biosynthesis in Antarcticibacterium flavum

Class: Pyrimidine metabolism. Proteins placed by automatic annotation (unreviewed entries).

Sub-pathway: dUMP from dCTP (dUTP route)
Step 2 of 2: dUTP diphosphatase (EC 3.6.1.23). Genes: dut (FHG64_09305, A0A5B7X3D6)
  dUTP + H2O = dUMP + diphosphate + H(+) [RHEA:10248]
